Epithelial to mesenchymal transition in colorectal cancer
Organism: Danio rerio. WikiPathways WP4239.
This pathway was inferred from Homo sapiens pathway WP4239.gpml (WP4239_r140032) with a 84.0% conversion rate.
Classified as: colorectal cancer; disease of cellular proliferation; cancer pathway; colon epithelial cell

Epithelial to mesenchymal transition (EMT) is a process during which cells lose their epithelial characteristics, and gain mesenchymal properties, such as increased motility. In colorectal cancer (CRC), EMT is associated with an invasive or metastatic phenotype. During EMT, tumor cells undergo tight junction dissolution, disruption of apical–basal polarity, and reorganization of the cytoskeletal architecture, which enable cells to develop an invasive phenotype. In cancer cells, EMT is abnormally regulated by extracellular stimuli derived from the tumor microenvironment, including growth factors and inflammatory cytokines, along with intra-tumoral physical stresses such as hypoxia. Therefore, EMT programming allows tumor cells to adapt to the constant changes of the human tumor microenvironment, and thus to successfully metastasize. This pathway summarizes the major signaling pathways and inducers that promote EMT in CRC. 
A set of core transcription factors regulate EMT: SNAIL family of zinc-finger transcription factors SNAIL/SLUG; the zinc finger E-box binding homeobox (ZEB) family of transcription factors ZEB1/ZEB2, and the TWIST family of basic helix-loop-helix (bHLH) transcription factors TWIST1/TWIST2. 
(Adapted from Vu et al.) Phosphorylation sites were added based on information from PhosphoSitePlus (R).

Proteins on this pathway have targeted assays available via the CPTAC Assay Portal.

Interactions:
- (wnt16, wnt1, wnt4, wnt2, wnt3, wnt5a, wnt6b, wnt7ab, wnt7ba, wnt8a (wnt8-2), wnt8b, wnt10b, wnt11, wnt2bb, wnt9a, wnt9b, wnt10a, wnt5b, wnt3a) binds (fzd10, fzd2, fzd5, fzd3a, fzd1, fzd4, fzd6, fzd7a, fzd8a, fzd9b, lrp5, lrp6)
- (fzd10, fzd2, fzd5, fzd3a, fzd1, fzd4, fzd6, fzd7a, fzd8a, fzd9b, lrp5, lrp6) -| gsk3ba {P at Ser9} [colorectal epithelial cell] (dashed line)
- gsk3ba {P at Ser9} [colorectal epithelial cell] -| ctnnb2 [colorectal epithelial cell]
- ctnnb2 [colorectal epithelial cell] => snai1a [nucelus] (PMID 29258163)
- snai1a [nucelus] modifies snai1a {P at Ser11} [colorectal epithelial cell] (catalysed by pkd1a [nucelus])
- snai1a [nucelus] -> snai1a {P at Ser96} [nucelus] (catalysed by gsk3ba {P at Ser9} [colorectal epithelial cell])
- snai1a [nucelus] drives transcription or translation of (TWIST1 {P at Ser68}, twist2 {P}) (PMID 29258163, 24556840)
- snai1a [nucelus] drives transcription or translation of SNAI2 [nucelus] (PMID 29258163)
- snai1a [nucelus] drives transcription or translation of zeb2a [nucelus] (PMID 29258163)
- snai1a [nucelus] modifies snai1a {P at Ser246, P at Thr203} [nucelus] (catalysed by (pak1, lats2))
- snai1a [nucelus] drives transcription or translation of zeb1a [nucelus] (PMID 29258163)
- snai1a [nucelus] -| (Cytokeratins, si:dkey-30c15.12, Claudins, dspa, pkp1a, pkp2, crb2b, mpp5b, oclna) (PMID 29258163)
- snai1a [nucelus] drives transcription or translation of (Collagen, cdh2, fn1b, vtna, mmp15b, mmp2, mmp9, id1, id2a)
- snai1a {P at Ser96} [nucelus] => snai1a {P at Ser96} [colorectal epithelial cell]
- snai1a {P at Ser96} [nucelus] -> snai1a [nucelus] (catalysed by ctdsp1 [nucelus])
- snai1a {P at Ser96} [colorectal epithelial cell] modifies snai1a {P, P at Ser96} [colorectal epithelial cell] (catalysed by gsk3ba {P at Ser9} [colorectal epithelial cell])
- snai1a {P, P at Ser96} [colorectal epithelial cell] => Ubiquitin-mediated degradation [colorectal epithelial cell]
- (TWIST1 {P at Ser68}, twist2 {P}) -| (jupb, si:dkey-30c15.12, Claudins, oclna, dspa)
- (TWIST1 {P at Ser68}, twist2 {P}) drives transcription or translation of (cdh2, fn1b, vtna, sparc, itga5)
- (jupb, si:dkey-30c15.12, Claudins, oclna, dspa) -> Epithelial-Mesenchymal Transition [nucelus] (dashed line)
- (cdh2, fn1b, vtna, sparc, itga5) -> Epithelial-Mesenchymal Transition [nucelus] (dashed line)
- SNAI2 [nucelus] => Ubiquitin-mediated degradation [colorectal epithelial cell] (promoted by tp53 [nucelus])
- SNAI2 [nucelus] drives transcription or translation of zeb2a [nucelus] (PMID 29258163)
- SNAI2 [nucelus] drives transcription or translation of zeb1a [nucelus] (PMID 29258163)
- SNAI2 [nucelus] -| si:dkey-30c15.12 [nucelus]
- zeb2a [nucelus] modifies zeb2a {Sumo} [nucelus] (catalysed by (suz12b, rbbp4, eed, ezh2))
- zeb2a [nucelus] -| (si:dkey-30c15.12, pkp1a, pkp2, crb2b, tjp1b) (PMID 23856032)
- zeb2a {Sumo} [nucelus] -> zeb2a {Sumo} [colorectal epithelial cell]
- (si:dkey-30c15.12, pkp1a, pkp2, crb2b, tjp1b) -> Epithelial-Mesenchymal Transition [nucelus] (dashed line)
- zeb1a [nucelus] -| (si:dkey-30c15.12, pkp1a, pkp2, crb2b, tjp1b)
- zeb1a [nucelus] drives transcription or translation of (MMPs, cdh2, vtna)
- (MMPs, cdh2, vtna) -> Epithelial-Mesenchymal Transition [nucelus] (dashed line)
- (Cytokeratins, si:dkey-30c15.12, Claudins, dspa, pkp1a, pkp2, crb2b, mpp5b, oclna) -> Epithelial-Mesenchymal Transition [nucelus] (dashed line)
- (Collagen, cdh2, fn1b, vtna, mmp15b, mmp2, mmp9, id1, id2a) -> Epithelial-Mesenchymal Transition [nucelus] (dashed line)
- (tgfb1a, tgfb2, tgfb3) binds (tgfbr1a, tgfbr2a)
- (tgfbr1a, tgfbr2a) => shc1 [colorectal epithelial cell]
- (tgfbr1a, tgfbr2a) -> (smad4a, smad2, smad3a)
- (tgfbr1a, tgfbr2a) => traf6 [colorectal epithelial cell]
- shc1 [colorectal epithelial cell] -> grb2a:sos1:sos2 complex
- grb2a:sos1:sos2 complex -> (hrasb, kras)
- (hrasb, kras) => (pik3ca, pik3cb, pik3cd, pik3r1, pik3r2, pik3r3b)
- (hrasb, kras) modifies raf1a [colorectal epithelial cell]
- (pik3ca, pik3cb, pik3cd, pik3r1, pik3r2, pik3r3b) => (LO018430.2, akt2l, akt3a)
- (LO018430.2, akt2l, akt3a) -| gsk3ba {P at Ser9} [colorectal epithelial cell]
- raf1a [colorectal epithelial cell] modifies (map2k1, map2k2a)
- (map2k1, map2k2a) modifies (mapk3, mapk1)
- traf6 [colorectal epithelial cell] -> nr2c2 [colorectal epithelial cell]
- nr2c2 [colorectal epithelial cell] -> (MAP2K3, map2k6)
- nr2c2 [colorectal epithelial cell] -> map2k4a [colorectal epithelial cell]
- (MAP2K3, map2k6) modifies (mapk14b, BX324164.5, mapk13, mapk12b)
- map2k4a [colorectal epithelial cell] modifies mapk8a [colorectal epithelial cell]
- tgfb1a binds nrp2a (PMID 29258163)
- nrp2a -> tgfbr1a
- (JAG1, jag1a, dla, DLL3, DLL4, DLK1, CDKL2) binds (notch1b, notch2, notch3, jag1a)
- (notch1b, notch2, notch3, jag1a) -> rbpjb [nucelus] (dashed line; PMID 25656897)
- rbpjb [nucelus] drives transcription or translation of (TWIST1 {P at Ser68}, twist2 {P})
- rbpjb [nucelus] drives transcription or translation of zeb2a [nucelus]
- rbpjb [nucelus] drives transcription or translation of zeb1a [nucelus]
- GDF15 binds (tgfbr1a, tgfbr2a) (PMID 29258163)
- Hypoxia -> hif1ab [colorectal epithelial cell]
- hif1ab [colorectal epithelial cell] -> zeb1a [nucelus] (PMID 29258163)
- TMPRSS4 -> zeb2a [nucelus] (PMID 29258163)
- Tyrosine kinase receptors => (hrasb, kras)
- smad4a [colorectal epithelial cell] -> snai1a [nucelus] (dashed line)
- (Ca²⁺, pdcd6) -> raf1a [colorectal epithelial cell] (PMID 32746883)
- (TWIST1, twist2) -> Degradation [colorectal epithelial cell]
- (TWIST1, twist2) modifies (TWIST1 {P at Ser68}, twist2 {P}) (catalysed by (mapk14b, BX324164.5, mapk13, mapk12b), mapk8a [colorectal epithelial cell], (mapk3, mapk1))
- (TWIST1 {P at Ser68}, twist2 {P}) -> (TWIST1 {P at Ser68}, twist2 {P})
- FOXC2 [nucelus] -> (LO018430.2, akt2l, akt3a) (dashed line; PMID 26269761)
- mef2d [nucelus] drives transcription or translation of zeb1a [nucelus] (PMID 29258163)
- prox1a [nucelus] -> dre-mir-9-5 (mir9-5) [nucelus] (PMID 23045246)
- dre-mir-9-5 (mir9-5) [nucelus] -| si:dkey-30c15.12 [nucelus]
- foxm1 [nucelus] -> zeb2a [nucelus] (PMID 23856032)
- foxm1 [nucelus] -> zeb1a [nucelus]
- foxq1b [nucelus] -> TWIST1 {P at Ser68} [nucelus] (PMID 23723077)
- foxq1b [nucelus] -| si:dkey-30c15.12 [nucelus] (PMID 21285253)

Also drawn, without a connecting line: TGFb and Ras/MAPK; Other effectors (fmnl2a, tusc3, eif5a2, strap, nubpl); Claudins (cldn1, cldn2, cldne, cldnb, cldn5b, CLDN6, cldn7b, cldn17 (cldn8.3), CLDN9, cldn10a, cldn11b, cldn12, CLDN14, cldn15lb, CLDN16, CLDN17, cldn18, cldn19, CLDN20, CLDN22, cldn23b (cldn23.2), CLDN24); Collagens (col4a1, col4a2, COL4A3, col4a4, COL4A5, COL4A6)

Genes and proteins (146): map2k1, fmnl2a, prox1a, smad4a, gsk3ba, gdf15, pik3ca, raf1a, foxq1b, tgfbr1a, tusc3, ctnnb2, rbpjb, eif5a2, strap, mapk3, fzd10, mir9-5, nubpl, wnt16, notch1b, LO018430.2, si:dkey-30c15.12, hrasb, cldn1, tp53, pdcd6, col4a1, mef2d, jupb, tgfb1a, nrp2a, traf6, nr2c2, map2k6, map2k4a, mapk14b, mapk8a, shc1, grb2a, sos1, sos2, kras, map2k2a, mapk1, akt2l, akt3a, snai1a, snai2, notch2, notch3, jag1a, hif1ab, dla, dll4, dlk1, twist2, cdh2, zeb2a, foxm1, fn1b, ctdsp1, pkd1a, pak1, lats2, suz12b, rbbp4, eed, ezh2, zeb1a, tgfbr2a, tgfb2, tgfb3, BX324164.5, mapk13, mapk12b, smad2, smad3a, dspa, pkp1a, pkp2, crb2b, mpp5b, vtna, mmp15b, mmp2, mmp9, id1, id2a, oclna, sparc, itga5, tjp1b, cldn2, cldne, cldnb, cldn5b, cldn7b, cldn8.3, cldn10a, cldn11b, cldn12, cldn15lb, cldn18, cldn19, cldn20, cldn23.2, col4a2, col4a3, col4a4, col4a5, col4a6, wnt1, wnt4, wnt2, wnt3, wnt5a, wnt6b, wnt7ab, wnt7ba, wnt8-2, wnt8b, wnt10b, wnt11, wnt2bb, wnt9a, wnt9b, wnt10a, wnt5b, wnt3a, fzd2, fzd5, fzd3a, fzd1, fzd4, fzd6, fzd7a, fzd8a, fzd9b, lrp5, lrp6, pik3cb, pik3cd, pik3r1, pik3r2, pik3r3b

Metabolites: Ca²⁺

Diagram labels: Colorectal epithelial cell; Nucelus
Literature for components:
- smad4a: PMID 14715079, 10479724, 12821112, 8898652
- kras: PMID 18316791, 19679400
References:
- De Bosscher K et al. (2004) Molecular and functional consequences of Smad4 C-terminal missense mutations in colorectal tumour cells. Biochem J. PMID 14715079
- Koyama M et al. (1999) Inactivation of both alleles of the DPC4/SMAD4 gene in advanced colorectal cancers: identification of seven novel somatic mutations in tumors from Japanese patients. Mutat Res. PMID 10479724
- Li Q et al. (2015) Overexpression of forkhead Box C2 promotes tumor metastasis and indicates poor prognosis in colon cancer via regulating epithelial-mesenchymal transition. Am J Cancer Res. PMID 26269761
- Zhang H et al. (2011) Forkhead transcription factor foxq1 promotes epithelial-mesenchymal transition and breast cancer metastasis. Cancer Res. PMID 21285253
- Neumann J et al. (2009) Frequency and type of KRAS mutations in routine diagnostic analysis of metastatic colorectal cancer. Pathol Res Pract. PMID 19679400
- Vu T et al. (2017) Regulation of EMT in Colorectal Cancer: A Culprit in Metastasis. Cancers (Basel). PMID 29258163
- Yang C et al. (2013) FOXM1 promotes the epithelial to mesenchymal transition by stimulating the transcription of Slug in human breast cancer. Cancer Lett. PMID 23856032
- Wang X et al. (2020) PDCD6 cooperates with C-Raf to facilitate colorectal cancer progression via Raf/MEK/ERK activation. J Exp Clin Cancer Res. PMID 32746883
- Lu MH et al. (2012) Prospero homeobox 1 promotes epithelial-mesenchymal transition in colon cancer cells by inhibiting E-cadherin via miR-9. Clin Cancer Res. PMID 23045246
- Lamouille S et al. (2014) Molecular mechanisms of epithelial-mesenchymal transition. Nat Rev Mol Cell Biol. PMID 24556840
- Kranenburg O (2015) Prometastatic NOTCH Signaling in Colon Cancer. Cancer Discov. PMID 25656897
- Takagi Y et al. (1996) Somatic alterations of the DPC4 gene in human colorectal cancers in vivo. Gastroenterology. PMID 8898652
- Miyaki M et al. (2003) Role of Smad4 (DPC4) inactivation in human cancer. Biochem Biophys Res Commun. PMID 12821112
- Hornbeck PV et al. (2015) PhosphoSitePlus, 2014: mutations, PTMs and recalibrations. Nucleic Acids Res. PMID 25514926
- Abba M et al. (2013) Unraveling the role of FOXQ1 in colorectal cancer metastasis. Mol Cancer Res. PMID 23723077
- Amado RG et al. (2008) Wild-type KRAS is required for panitumumab efficacy in patients with metastatic colorectal cancer. J Clin Oncol. PMID 18316791